Urea degradation in Streptomyces resistomycificus

Class: Nitrogen metabolism. Proteins placed by automatic annotation (unreviewed entries).

Sub-pathway: CO(2) and NH(3) from urea (urease route)
Step 1 of 1: urease (EC 3.5.1.5). Genes: ureC (ADK37_09795, A0A0L8LKH6), ureB (ADK37_09800, A0A0L8LKJ4), ureA (ADK37_09805, A0A0L8LKP6)
  urea + 2 H2O + H(+) = hydrogencarbonate + 2 NH4(+) [RHEA:20557]
